Organism: Rattus norvegicus

## Function
Ca(2+) release-activated Ca(2+) (CRAC) channel subunit which mediates Ca(2+) influx following depletion of intracellular Ca(2+) stores and channel activation by the Ca(2+) sensor, STIM1. CRAC channels are the main pathway for Ca(2+) influx in T-cells and promote the immune response to pathogens by activating the transcription factor NFAT.

## Transport
Calcium: Extracellular Space => Cytoplasm; transporter in Cell Membrane

Enzyme or complex: Calcium release-activated calcium channel protein 1 (Orai1, UniProt Q5M848)